One subsystem of EMBL GEMs Pseudooceanicola marinus CECT 7751, a genome-scale metabolic model of Pseudooceanicola marinus CECT 7751: 8 reactions and 7 genes.
The model file names no subsystems; reactions are grouped by the subsystem or pathway that their identifiers have in BiGG, VMH, KEGG or MetaCyc, so a group may be only a fragment of its pathway.

- Allantoin + H2O → Allantoate + H+ in the cytosol. Allantoinase (EC 3.5.2.5), encoded by WP_085887291.1 or WP_085889677.1.
- 2-Oxoglutarate + L-Glutamine + 2 H+ + 2 Reduced ferredoxin → 2 L-Glutamate + 2 Oxidized ferredoxin in the cytosol. L-glutamate ferredoxin oxidoreductase (EC 1.4.7.1), encoded by WP_085889714.1.
- CO2 + 5,10-Methylenetetrahydrofolate + NADH + Ammonium → Glycine + NAD+ + 5,6,7,8-Tetrahydrofolate in the cytosol. GLYCL 2 (EC 2.1.2.10), encoded by WP_085889511.1.
- CO2 + H2O ⇌ Carbonic acid in the cytosol. Carboxylic acid dissociation, encoded by WP_085889044.1.
- 2 H+ + Nitrate + 2 Reduced ferredoxin → H2O + Nitrite + 2 Oxidized ferredoxin in the cytosol. Ferredoxin-nitrate reductase (EC 1.7.7.2), encoded by WP_085888906.1.
- Menaquinol 8 [cytosol] + Nitrate [periplasm] → Menaquinone 8 [cytosol] + H2O [periplasm] + Nitrite [periplasm]. Nitrate reductase (Menaquinol-8) (periplasm) (EC 1.7.99.4), no gene assigned.
- 4 H+ [cytosol] + Nitrate [cytosol] + 2 Ferrocytochrome C [cytosol] → H2O [cytosol] + Nitrite [cytosol] + 2 H+ [periplasm] + 2 Ferricytochrome c [cytosol]. Nitrate reductase (Cytochrome c) periplasmic, no gene assigned.
- 2 H+ + H2O + (-)-Ureidoglycolate → CO2 + Glyoxylate + 2 Ammonium in the cytosol. Ureidoglycolate hydrolase (EC 3.5.3.19), encoded by WP_085889675.1.

Subsystem: Nitrogen metabolism